Organism: Utricularia gibba
Source: MapMan bin assignment (PLAZA 5.0)

Component EAF1 (3):
unitig_37.g12886, unitig_46.g18239, unitig_736.g22339

Component TRA1 (2):
unitig_0.g3, unitig_0.g4

MapMan bin: Chromatin organisation > post-translational histone modification > histone acetylation > NuA4 histone acetyltransferase complex > assembly platform
Identifier: 12.3.1.1.2
Parent bin: Chromatin organisation > post-translational histone modification > histone acetylation > NuA4 histone acetyltransferase complex
Child terms with annotated genes: Chromatin organisation > post-translational histone modification > histone acetylation > NuA4 histone acetyltransferase complex > assembly platform > platform component EAF1 (3); Chromatin organisation > post-translational histone modification > histone acetylation > NuA4 histone acetyltransferase complex > assembly platform > assembly platform component TRA1 (2)
